Path2Models BMID000000140760: C5-Branched dibasic acid metabolism
Organism: Methanosaeta thermophila (strain DSM 6194 / PT)
6 reactions and 10 genes.
The model assigns no subsystems; reactions are grouped by the KEGG pathway of their KEGG reaction, so a group may be only a fragment of its pathway. Arrows are two-way because the pipeline did not curate directions.

reaction | equation | compartment | EC | gene rule | PMID
R03898 | H2O + citraconate(2-) ⇌ D-erythro-3-methylmalate(2-) | intracellular | 4.2.1.35 | MTHE_RS04435 or MTHE_RS05165 | -
(2R,3S)-3-methylmalate:NAD+ oxidoreductase | NADH(2-) + CO(2) + 2-oxobutanoate ⇌ D-erythro-3-methylmalate(2-) + NAD(+) | intracellular | 1.1.1.85, 1.1.1.n5 | MTHE_RS00130 | -
(R)-2-Methylmalate hydro-lyase | H2O + citraconate(2-) ⇌ D-citramalate(2-) | intracellular | 4.2.1.35 | MTHE_RS04435 or MTHE_RS05165 or MetaCyc_GHKI_25_MONOMER | -
pyruvate:pyruvate acetaldehydetransferase (decarboxylating) | H(+) + 2 pyruvate ⇌ CO(2) + 2-acetyllactate | intracellular | 2.2.1.6, 4.1.3.18 | MTHE_RS00575 or ilvN or MetaCyc_GHKI_116_MONOMER or MetaCyc_GHKI_115_MONOMER | -
2-Acetolactate carboxy-lyase | H(+) + 2-acetyllactate ⇌ CO(2) + (R)-acetoin | intracellular | 4.1.1.5 | budA or MetaCyc_GHKI_939_MONOMER | -
R03897 | H2O + citraconate(2-) ⇌ β-methyl-D-malate | intracellular | - | MetaCyc_GHKI_25_MONOMER | -